Organism: Magnolia biondii
Source: MapMan bin assignment (PLAZA 5.0)

Genes assigned to this bin (3):
- MBI04_g27241_MAGBIO
- MBI12_g14504_MAGBIO
- MBI14_g17794_MAGBIO

MapMan bin: Multi-process regulation > circadian clock system > time-of-day-dependent expressed repressor (PRR)
Identifier: 27.1.4
Parent bin: Multi-process regulation > circadian clock system
